ADP-L-glycero-beta-D-manno-heptose biosynthesis in Bradyrhizobium niftali

Class: Nucleotide-sugar biosynthesis. Proteins placed by automatic annotation (unreviewed entries).

Sub-pathway: ADP-L-glycero-beta-D-manno-heptose from D-glycero-beta-D-manno-heptose 7-phosphate
Step 1 of 4: D-glycero-beta-D-manno-heptose-7-phosphate kinase (EC 2.7.1.167); D-glycero-beta-D-manno-heptose 1-phosphate adenylyltransferase (EC 2.7.7.70). Genes: rfaE1 (E4K65_14035, A0A4Y9LYK4)
  D-glycero-beta-D-manno-heptose 7-phosphate + ATP = D-glycero-beta-D-manno-heptose 1,7-bisphosphate + ADP + H(+) [RHEA:27473]
  D-glycero-beta-D-manno-heptose 1-phosphate + ATP + H(+) = ADP-D-glycero-beta-D-manno-heptose + diphosphate [RHEA:27465]
Step 4 of 4: ADP-glyceromanno-heptose 6-epimerase (EC 5.1.3.20). Genes: rfaD (E4K65_14040, A0A4Y9LYP9)
  ADP-D-glycero-beta-D-manno-heptose = ADP-L-glycero-beta-D-manno-heptose [RHEA:17577]
